One subsystem of Path2Models BMID000000141975, a genome-scale metabolic model of Pseudogulbenkiania sp. (strain NH8B): 63 reactions and 45 genes.
The model assigns no subsystems; reactions are grouped by the KEGG pathway of their KEGG reaction, so a group may be only a fragment of its pathway. Arrows are two-way because the pipeline did not curate directions.

reaction | equation | compartment | EC | gene rule | PMID
ATP:UMP phosphotransferase | UDP + ADP <-> ATP + UMP(2-) | intracellular | 2.7.4.14, 2.7.4.22, 2.7.4.25, 2.7.4.4 | NH8B_2568 or NH8B_3227 | -
UMP:diphosphate phospho-alpha-D-ribosyltransferase | uracil + 5-phosphoribosyl diphosphate <-> diphosphate(3-) + UMP(2-) | intracellular | 2.4.2.9 | NH8B_0775 or NH8B_3623 | -
Orotidine-5'-phosphate:diphosphate phospho-alpha-D-ribosyl-transferase | orotate + 5-phosphoribosyl diphosphate <-> diphosphate(3-) + orotidine 5'-phosphate(3-) | intracellular | 2.4.2.10 | NH8B_0305 | -
orotidine-5'-phosphate carboxy-lyase (UMP-forming) | H(+) + orotidine 5'-phosphate(3-) <-> CO(2) + UMP(2-) | intracellular | 4.1.1.23 | NH8B_3222 | -
ATP:uridine 5'-phosphotransferase | H(+) + ADP + UMP(2-) <-> uridine + ATP | intracellular | 2.7.1.48 | NH8B_3432 | -
UTP:uridine 5'-phosphotransferase | 2 H(+) + UDP + UMP(2-) <-> UTP (3-) + uridine | intracellular | 2.7.1.48 | NH8B_3432 | -
GTP:uridine 5'-phosphotransferase | H(+) + uridine + GTP <-> H(+) + GDP(2-) + UMP(2-) | intracellular | 2.7.1.48 | NH8B_3432 | -
GTP:cytidine 5'-phosphotransferase | H(+) + cytidine + GTP <-> H(+) + GDP(2-) + CMP | intracellular | 2.7.1.-, 2.7.1.48 | NH8B_3432 | -
ITP:uridine 5'-phosphotransferase | 2 H(+) + UMP(2-) + IDP <-> uridine + ITP(3-) | intracellular | 2.7.1.48 | NH8B_3432 | -
ITP:cytidine 5'-phosphotransferase | 2 H(+) + CMP + IDP <-> cytidine + ITP(3-) | intracellular | 2.7.1.48 | NH8B_3432 | -
ATP:cytidine 5'-phosphotransferase | H(+) + CMP + ADP <-> ATP + cytidine | intracellular | 2.7.1.-, 2.7.1.48, 2.7.1.76 | NH8B_3432 | -
UTP:cytidine 5'-phosphotransferase | 2 H(+) + UDP + CMP <-> UTP (3-) + cytidine | intracellular | 2.7.1.48 | NH8B_3432 | -
dATP:cytidine 5'-phosphotransferase | H(+) + CMP + dADP <-> dATP + cytidine | intracellular | 2.7.1.48 | NH8B_3432 | -
dGTP:cytidine 5'-phosphotransferase | 2 H(+) + CMP + dGDP <-> cytidine + dGTP(3-) | intracellular | 2.7.1.48 | NH8B_3432 | -
dTTP:cytidine 5'-phosphotransferase | 2 H(+) + dTDP + CMP <-> cytidine + dTTP(3-) | intracellular | 2.7.1.48 | NH8B_3432 | -
dCTP:cytidine 5'-phosphotransferase | 2 H(+) + CMP + dCDP <-> cytidine + dCTP(3-) | intracellular | 2.7.1.48 | NH8B_3432 | -
dUTP:cytidine 5'-phosphotransferase | 2 H(+) + CMP + dUDP <-> cytidine + dUTP(3-) | intracellular | 2.7.1.48 | NH8B_3432 | -
Cytidine-5'-monophosphate phosphohydrolase | H2O + CMP <-> cytidine + phosphate | intracellular | 3.1.3.1, 3.1.3.2, 3.1.3.5 | NH8B_0667 | -
dUTP:uridine 5'-phosphotransferase | 2 H(+) + dUDP + UMP(2-) <-> uridine + dUTP(3-) | intracellular | 2.7.1.48 | NH8B_3432 | -
2'-Deoxyuridine 5'-triphosphate:oxydized-thioredoxin 2'-oxidoreductase | thioredoxin disulfide + H2O + dUTP(3-) <-> UTP (3-) + thioredoxin | intracellular | 1.17.4.2 | NH8B_3615 | -
2'-Deoxyuridine 5'-diphosphate:oxidized-thioredoxin 2'-oxidoreductase | thioredoxin + UDP <-> thioredoxin disulfide + H2O + dUDP | intracellular | 1.17.4.1 | NH8B_1918 or NH8B_1920 or NH8B_3204 | -
ATP:dUDP phosphotransferase | H(+) + ATP + dUDP <-> dUTP(3-) + ADP | intracellular | 2.7.4.6 | NH8B_3161 | -
dCTP aminohydrolase | H(+) + H2O + dCTP(3-) <-> NH4(+) + dUTP(3-) | intracellular | 3.5.4.13, 3.5.4.14 | NH8B_3169 | -
dUTP nucleotidohydrolase | H2O + dUTP(3-) <-> H(+) + diphosphate(3-) + dUMP | intracellular | 3.6.1.19, 3.6.1.23 | NH8B_3105 or NH8B_0599 | -
ATP:dUMP phosphotransferase | dUDP + ADP <-> dUMP + ATP | intracellular | 2.7.4.14, 2.7.4.22, 2.7.4.25, 2.7.4.4, 2.7.4.9, 2.7.4.- | NH8B_0741 | -
5,10-Methylenetetrahydrofolate:dUMP C-methyltransferase | (6R)-5,10-methylenetetrahydrofolate + dUMP <-> dTMP + dihydrofolate(2-) | intracellular | 2.1.1.45 | NH8B_3271 | -
ATP:dTMP phosphotransferase | dTDP + ADP <-> dTMP + ATP | intracellular | 2.7.4.12, 2.7.4.9 | NH8B_0741 | -
Thymidylate 5'-phosphohydrolase | H2O + dTMP <-> thymidine + phosphate | intracellular | 3.1.3.35, 3.1.3.5 | NH8B_0667 | -
thymidine:phosphate deoxy-alpha-D-ribosyltransferase | thymidine + phosphate <-> thymine + 2-deoxy-alpha-D-ribose 1-phosphate(2-) | intracellular | 2.4.2.2, 2.4.2.4 | NH8B_2449 | -
deoxyuridine:orthophosphate 2-deoxy-D-ribosyltransferase | 2'-deoxyuridine + phosphate <-> uracil + 2-deoxy-alpha-D-ribose 1-phosphate(2-) | intracellular | 2.4.2.1, 2.4.2.2, 2.4.2.23, 2.4.2.4 | NH8B_2449 | -
UTP:RNA uridylyltransferase | diphosphate(3-) + A 3'-phosphopolynucleotide <-> UTP (3-) + A 3'-phosphopolynucleotide | intracellular | 2.7.7.48, 2.7.7.52, 2.7.7.6 | NH8B_0352 or NH8B_0353 or NH8B_0384 or NH8B_3476 | -
polyribonucleotide:phosphate uridylyltransferase | UDP + A 3'-phosphopolynucleotide <-> A 3'-phosphopolynucleotide + phosphate | intracellular | 2.7.7.8 | NH8B_2848 | -
CTP:RNA cytidylyltransferase (DNA-directed) | A 3'-phosphopolynucleotide + CTP(3-) <-> diphosphate(3-) + A 3'-phosphopolynucleotide | intracellular | 2.7.7.48, 2.7.7.6 | NH8B_0352 or NH8B_0353 or NH8B_0384 or NH8B_3476 | -
polyribonucleotide:phosphate cytidylyltransferase | CDP + A 3'-phosphopolynucleotide <-> A 3'-phosphopolynucleotide + phosphate | intracellular | 2.7.7.8 | NH8B_2848 | -
Deoxycytidine triphosphate:DNA deoxynucleotidyltransferase (DNA-directed) | diphosphate(3-) + DNA <-> dCTP(3-) + DNA | intracellular | 2.7.7.7 | NH8B_0002 or NH8B_0742 or NH8B_1080 or NH8B_1563 or NH8B_1726 or NH8B_2862 or NH8B_3051 or NH8B_3093 or NH8B_3278 or NH8B_3742 or NH8B_3904 or NH8B_3989 | -
dCTP:uridine 5'-phosphotransferase | 2 H(+) + dCDP + UMP(2-) <-> uridine + dCTP(3-) | intracellular | 2.7.1.48 | NH8B_3432 | -
2'-Deoxyuridine 5'-triphosphate:oxydized-thioredoxin 2'-oxidoreductase | thioredoxin + CTP(3-) <-> thioredoxin disulfide + H2O + dCTP(3-) | intracellular | 1.17.4.2 | NH8B_3615 | -
ATP:dCDP phosphotransferase | H(+) + ATP + dCDP <-> dCTP(3-) + ADP | intracellular | 2.7.4.6 | NH8B_3161 | -
NADPH:oxidized-thioredoxin oxidoreductase | H(+) + thioredoxin disulfide + NADPH <-> thioredoxin + NADP(+) | intracellular | 1.6.4.5, 1.8.1.9 | NH8B_1734 | -
3-hydroxypropionate:NADP+ oxidoreductase | H(+) + 3-oxopropanoate + NADPH <-> NADP(+) + 3-hydroxypropanoate | intracellular | 1.1.1.-, 1.1.1.298 | NH8B_2921 | -
2'-Deoxycytidine diphosphate:oxidized-thioredoxin 2'-oxidoreductase | thioredoxin + CDP <-> thioredoxin disulfide + H2O + dCDP | intracellular | 1.17.4.1 | NH8B_1918 or NH8B_1920 or NH8B_3204 | -
ATP:dCMP phosphotransferase | dCDP + ADP <-> dCMP(2-) + ATP | intracellular | 2.7.4.14, 2.7.4.25, 2.7.4.- | NH8B_3227 | -
2'-Deoxycytidine 5'-monophosphate phosphohydrolase | H2O + dCMP(2-) <-> 2'-deoxycytidine + phosphate | intracellular | 3.1.3.-, 3.1.3.5 | NH8B_0667 | -
dCDP nucleotidohydrolase | H2O + dCDP <-> H(+) + dCMP(2-) + phosphate | intracellular | 3.6.1.12, 3.6.1.15, 3.6.1.19, 3.6.1.6, 3.6.1.9 | NH8B_3227 | -
dATP:uridine 5'-phosphotransferase | H(+) + dADP + UMP(2-) <-> dATP + uridine | intracellular | 2.7.1.48 | NH8B_3432 | -
dGTP:uridine 5'-phosphotransferase | 2 H(+) + dGDP + UMP(2-) <-> uridine + dGTP(3-) | intracellular | 2.7.1.48 | NH8B_3432 | -
dTTP:uridine 5'-phosphotransferase | 2 H(+) + dTDP + UMP(2-) <-> uridine + dTTP(3-) | intracellular | 2.7.1.48 | NH8B_3432 | -
deoxythymidine triphosphate:DNA deoxynucleotidyltransferase (DNA-directed) | diphosphate(3-) + DNA <-> dTTP(3-) + DNA | intracellular | 2.7.7.7 | NH8B_0002 or NH8B_0742 or NH8B_1080 or NH8B_1563 or NH8B_1726 or NH8B_2862 or NH8B_3051 or NH8B_3093 or NH8B_3278 or NH8B_3742 or NH8B_3904 or NH8B_3989 | -
ATP:dTDP phosphotransferase | H(+) + dTDP + ATP <-> dTTP(3-) + ADP | intracellular | 2.7.4.6 | NH8B_3161 | -
Uridine 5'-monophosphate phosphohydrolase | H2O + UMP(2-) <-> uridine + phosphate | intracellular | 3.1.3.1, 3.1.3.2, 3.1.3.25, 3.1.3.31, 3.1.3.5, 3.1.4.16 | NH8B_0667 | -
Uridine triphosphate pyrophosphohydrolase | H(+) + diphosphate(3-) + UMP(2-) <-> UTP (3-) + H2O | intracellular | 3.1.3.31, 3.1.4.1, 3.6.1.19, 3.6.1.23, 3.6.1.8, 3.6.1.9 | NH8B_0599 | -
ATP:UDP phosphotransferase | H(+) + UDP + ATP <-> UTP (3-) + ADP | intracellular | 2.7.4.6 | NH8B_3161 | -
CTP aminohydrolase | H(+) + H2O + CTP(3-) <-> UTP (3-) + NH4(+) | intracellular | 3.5.4.13 | NH8B_3169 | -
UTP:ammonia ligase (ADP-forming) | 2 H(+) + CTP(3-) + ADP + phosphate <-> UTP (3-) + NH4(+) + ATP | intracellular | 6.3.4.2 | NH8B_0933 | -
UTP:L-glutamine amido-ligase (ADP-forming) | 2 H(+) + CTP(3-) + ADP + L-glutamate + phosphate <-> UTP (3-) + H2O + ATP + L-glutamine zwitterion | intracellular | 6.3.4.2 | NH8B_0933 | -
hydrogen-carbonate:L-glutamine amido-ligase (ADP-forming, carbamate-phosphorylating) | H2O + 2 ATP + L-glutamine zwitterion + bicarbonate <-> 2 H(+) + carbamoyl phosphate(2-) + 2 ADP + L-glutamate + phosphate | intracellular | 6.3.5.5 | NH8B_3497 or NH8B_3499 | -
carbamoyl-phosphate:L-aspartate carbamoyltransferase | H(+) + N-carbamoyl-L-aspartate(2-) + phosphate <-> carbamoyl phosphate(2-) + L-aspartate(1-) | intracellular | 2.1.3.2 | NH8B_4063 or NH8B_4064 | -
(S)-dihydroorotate:fumarate oxidoreductase | orotate + succinate(2-) <-> (S)-dihydroorotate + fumarate(2-) | intracellular | 1.3.98.1 | NH8B_2922 | -
(S)-dihydroorotate amidohydrolase | H2O + (S)-dihydroorotate <-> H(+) + N-carbamoyl-L-aspartate(2-) | intracellular | 3.5.2.3 | NH8B_0186 | -
(S)-dihydroorotate:quinone oxidoreductase | orotate + a quinol <-> a quinone + (S)-dihydroorotate | intracellular | 1.3.5.2 | NH8B_2922 | -
(S)-dihydroorotate:NAD+ oxidoreductase | H(+) + NADH(2-) + orotate <-> (S)-dihydroorotate + NAD(+) | intracellular | 1.3.1.14, 1.3.3.2, 1.3.99.11 | NH8B_2922 | -
ATP:CDP phosphotransferase | H(+) + CDP + ATP <-> CTP(3-) + ADP | intracellular | 2.7.4.3, 2.7.4.6 | NH8B_3161 | -
ATP:CMP phosphotransferase | CDP + ADP <-> ATP + CMP | intracellular | 2.7.4.14, 2.7.4.25, 2.7.4.3 | NH8B_3227 | -

Genes: NH8B_1918, NH8B_1920, NH8B_3204, NH8B_2568, NH8B_3227, NH8B_3497, NH8B_3499, NH8B_4063, NH8B_4064, NH8B_0186, NH8B_2922, NH8B_0305, NH8B_2848, NH8B_0352, NH8B_0353, NH8B_0384, NH8B_3476, NH8B_3161, NH8B_3169, NH8B_0933, NH8B_0775, NH8B_3623, NH8B_3432, NH8B_0667, NH8B_1734, NH8B_3615, NH8B_0002, NH8B_0742, NH8B_1080, NH8B_1563, NH8B_1726, NH8B_2862, NH8B_3051, NH8B_3093, NH8B_3278, NH8B_3742, NH8B_3904, NH8B_3989, NH8B_3105, NH8B_0599, NH8B_0741, NH8B_2449, NH8B_3271, NH8B_3222, NH8B_2921

Subsystem: Pyrimidine metabolism